Organism: Citrus sinensis
Source: PlantRegMap (part 1 of 2)
Method: promoter scan with the factor's binding motif, no further support

Genes with the motif in their promoter (1624):
orange1.1g015985m.g, orange1.1g046866m.g, orange1.1g009414m.g, orange1.1g034824m.g, orange1.1g020465m.g, orange1.1g019820m.g, orange1.1g048557m.g, orange1.1g007408m.g, orange1.1g032932m.g, orange1.1g036675m.g, orange1.1g011805m.g, orange1.1g013089m.g, orange1.1g018770m.g, orange1.1g040357m.g, orange1.1g020657m.g, orange1.1g002346m.g, orange1.1g034796m.g, orange1.1g038309m.g, orange1.1g045383m.g, orange1.1g042990m.g, orange1.1g043078m.g, orange1.1g005716m.g, orange1.1g045255m.g, orange1.1g012629m.g, orange1.1g046204m.g,
orange1.1g002109m.g, orange1.1g015673m.g, orange1.1g029646m.g, orange1.1g045297m.g, orange1.1g015761m.g, orange1.1g045930m.g, orange1.1g046871m.g, orange1.1g021710m.g, orange1.1g032041m.g, orange1.1g032103m.g, orange1.1g012382m.g, orange1.1g025405m.g, orange1.1g000237m.g, orange1.1g043278m.g, orange1.1g012400m.g, orange1.1g033936m.g, orange1.1g036246m.g, orange1.1g037272m.g, orange1.1g028138m.g, orange1.1g004938m.g, orange1.1g004261m.g, orange1.1g038874m.g, orange1.1g008882m.g, orange1.1g017355m.g, orange1.1g044324m.g,
orange1.1g036781m.g, orange1.1g011199m.g, orange1.1g037895m.g, orange1.1g037990m.g, orange1.1g002265m.g, orange1.1g038611m.g, orange1.1g047600m.g, orange1.1g012579m.g, orange1.1g036758m.g, orange1.1g043944m.g, orange1.1g012147m.g, orange1.1g046189m.g, orange1.1g007208m.g, orange1.1g048745m.g, orange1.1g043847m.g, orange1.1g042544m.g, orange1.1g039741m.g, orange1.1g039791m.g, orange1.1g020796m.g, orange1.1g044617m.g, orange1.1g046691m.g, orange1.1g044978m.g, orange1.1g001034m.g, orange1.1g010051m.g, orange1.1g013595m.g,
orange1.1g035190m.g, orange1.1g012984m.g, orange1.1g026963m.g, orange1.1g032139m.g, orange1.1g037068m.g, orange1.1g025674m.g, orange1.1g036760m.g, orange1.1g046567m.g, orange1.1g029322m.g, orange1.1g020801m.g, orange1.1g036829m.g, orange1.1g045315m.g, orange1.1g045185m.g, orange1.1g030328m.g, orange1.1g044367m.g, orange1.1g009840m.g, orange1.1g040756m.g, orange1.1g038803m.g, orange1.1g043170m.g, orange1.1g007507m.g, orange1.1g037081m.g, orange1.1g039575m.g, orange1.1g044780m.g, orange1.1g004862m.g, orange1.1g037842m.g,
orange1.1g041510m.g, orange1.1g042351m.g, orange1.1g001118m.g, orange1.1g019907m.g, orange1.1g017608m.g, orange1.1g044963m.g, orange1.1g045063m.g, orange1.1g037458m.g, orange1.1g030121m.g, orange1.1g009986m.g, orange1.1g038008m.g, orange1.1g006641m.g, orange1.1g027312m.g, orange1.1g001663m.g, orange1.1g037673m.g, orange1.1g040810m.g, orange1.1g047809m.g, orange1.1g007976m.g, orange1.1g000235m.g, orange1.1g007386m.g, orange1.1g039398m.g, orange1.1g025363m.g, orange1.1g016893m.g, orange1.1g041370m.g, orange1.1g024948m.g,
orange1.1g036947m.g, orange1.1g013640m.g, orange1.1g015416m.g, orange1.1g037206m.g, orange1.1g036500m.g, orange1.1g007411m.g, orange1.1g022551m.g, orange1.1g002475m.g, orange1.1g037193m.g, orange1.1g040481m.g, orange1.1g045000m.g, orange1.1g038748m.g, orange1.1g045732m.g, orange1.1g036123m.g, orange1.1g025979m.g, orange1.1g041707m.g, orange1.1g025814m.g, orange1.1g039237m.g, orange1.1g017665m.g, orange1.1g034002m.g, orange1.1g038899m.g, orange1.1g027977m.g, orange1.1g037392m.g, orange1.1g036789m.g, orange1.1g033864m.g,
orange1.1g011245m.g, orange1.1g043867m.g, orange1.1g019677m.g, orange1.1g022270m.g, orange1.1g045475m.g, orange1.1g041589m.g, orange1.1g016526m.g, orange1.1g035165m.g, orange1.1g003863m.g, orange1.1g047084m.g, orange1.1g041256m.g, orange1.1g035597m.g, orange1.1g046843m.g, orange1.1g038301m.g, orange1.1g045942m.g, orange1.1g045265m.g, orange1.1g008225m.g, orange1.1g047168m.g, orange1.1g027501m.g, orange1.1g010601m.g, orange1.1g042423m.g, orange1.1g011201m.g, orange1.1g017143m.g, orange1.1g037020m.g, orange1.1g042083m.g,
orange1.1g032189m.g, orange1.1g037644m.g, orange1.1g018146m.g, orange1.1g002204m.g, orange1.1g047424m.g, orange1.1g024064m.g, orange1.1g039331m.g, orange1.1g045319m.g, orange1.1g018414m.g, orange1.1g030763m.g, orange1.1g040722m.g, orange1.1g040996m.g, orange1.1g002745m.g, orange1.1g048246m.g, orange1.1g011690m.g, orange1.1g027975m.g, orange1.1g029059m.g, orange1.1g013303m.g, orange1.1g024428m.g, orange1.1g012511m.g, orange1.1g033016m.g, orange1.1g038870m.g, orange1.1g041349m.g, orange1.1g023902m.g, orange1.1g046517m.g,
orange1.1g040148m.g, orange1.1g046502m.g, orange1.1g039604m.g, orange1.1g045650m.g, orange1.1g028209m.g, orange1.1g018508m.g, orange1.1g007248m.g, orange1.1g024800m.g, orange1.1g016069m.g, orange1.1g046709m.g, orange1.1g040015m.g, orange1.1g025777m.g, orange1.1g045110m.g, orange1.1g007014m.g, orange1.1g046797m.g, orange1.1g014982m.g, orange1.1g039493m.g, orange1.1g034615m.g, orange1.1g029068m.g, orange1.1g047012m.g, orange1.1g048382m.g, orange1.1g019748m.g, orange1.1g025311m.g, orange1.1g025469m.g, orange1.1g012212m.g,
orange1.1g042844m.g, orange1.1g016046m.g, orange1.1g008832m.g, orange1.1g043494m.g, orange1.1g039608m.g, orange1.1g006555m.g, orange1.1g026991m.g, orange1.1g032280m.g, orange1.1g034185m.g, orange1.1g006927m.g, orange1.1g001656m.g, orange1.1g046359m.g, orange1.1g039114m.g, orange1.1g046219m.g, orange1.1g021693m.g, orange1.1g046006m.g, orange1.1g000046m.g, orange1.1g018623m.g, orange1.1g039581m.g, orange1.1g036921m.g, orange1.1g008623m.g, orange1.1g047194m.g, orange1.1g028405m.g, orange1.1g028454m.g, orange1.1g045335m.g,
orange1.1g040188m.g, orange1.1g045656m.g, orange1.1g040367m.g, orange1.1g001374m.g, orange1.1g043332m.g, orange1.1g036039m.g, orange1.1g037583m.g, orange1.1g044767m.g, orange1.1g031798m.g, orange1.1g013591m.g, orange1.1g017385m.g, orange1.1g025615m.g, orange1.1g044301m.g, orange1.1g035153m.g, orange1.1g029802m.g, orange1.1g002512m.g, orange1.1g014412m.g, orange1.1g030919m.g, orange1.1g046240m.g, orange1.1g037899m.g, orange1.1g018782m.g, orange1.1g042755m.g, orange1.1g006793m.g, orange1.1g012309m.g, orange1.1g033214m.g,
orange1.1g032554m.g, orange1.1g019166m.g, orange1.1g042640m.g, orange1.1g020277m.g, orange1.1g004012m.g, orange1.1g036028m.g, orange1.1g038246m.g, orange1.1g013338m.g, orange1.1g028705m.g, orange1.1g002278m.g, orange1.1g024893m.g, orange1.1g011430m.g, orange1.1g046662m.g, orange1.1g044417m.g, orange1.1g011112m.g, orange1.1g046347m.g, orange1.1g017474m.g, orange1.1g004592m.g, orange1.1g047363m.g, orange1.1g034699m.g, orange1.1g045002m.g, orange1.1g038048m.g, orange1.1g032433m.g, orange1.1g020690m.g, orange1.1g024226m.g,
orange1.1g048807m.g, orange1.1g017225m.g, orange1.1g040660m.g, orange1.1g042957m.g, orange1.1g021242m.g, orange1.1g000053m.g, orange1.1g045975m.g, orange1.1g008621m.g, orange1.1g032518m.g, orange1.1g032124m.g, orange1.1g003169m.g, orange1.1g047668m.g, orange1.1g039776m.g, orange1.1g043114m.g, orange1.1g019254m.g, orange1.1g024389m.g, orange1.1g048638m.g, orange1.1g019335m.g, orange1.1g033189m.g, orange1.1g044708m.g, orange1.1g041969m.g, orange1.1g007320m.g, orange1.1g041703m.g, orange1.1g024650m.g, orange1.1g026809m.g,
orange1.1g003317m.g, orange1.1g036283m.g, orange1.1g040697m.g, orange1.1g011362m.g, orange1.1g043529m.g, orange1.1g038659m.g, orange1.1g035948m.g, orange1.1g044892m.g, orange1.1g042018m.g, orange1.1g016967m.g, orange1.1g046417m.g, orange1.1g032720m.g, orange1.1g040324m.g, orange1.1g020645m.g, orange1.1g042792m.g, orange1.1g043807m.g, orange1.1g046558m.g, orange1.1g009302m.g, orange1.1g035667m.g, orange1.1g000858m.g, orange1.1g034153m.g, orange1.1g029191m.g, orange1.1g039930m.g, orange1.1g047989m.g, orange1.1g023653m.g,
orange1.1g035536m.g, orange1.1g045021m.g, orange1.1g014734m.g, orange1.1g011745m.g, orange1.1g012618m.g, orange1.1g028177m.g, orange1.1g042492m.g, orange1.1g048404m.g, orange1.1g005534m.g, orange1.1g021866m.g, orange1.1g036055m.g, orange1.1g033472m.g, orange1.1g012686m.g, orange1.1g009728m.g, orange1.1g023044m.g, orange1.1g022192m.g, orange1.1g031693m.g, orange1.1g048257m.g, orange1.1g006806m.g, orange1.1g022374m.g, orange1.1g010456m.g, orange1.1g042565m.g, orange1.1g017757m.g, orange1.1g045921m.g, orange1.1g030910m.g,
orange1.1g045324m.g, orange1.1g017299m.g, orange1.1g014471m.g, orange1.1g038076m.g, orange1.1g040851m.g, orange1.1g012303m.g, orange1.1g009847m.g, orange1.1g011012m.g, orange1.1g014496m.g, orange1.1g042457m.g, orange1.1g028399m.g, orange1.1g026687m.g, orange1.1g014931m.g, orange1.1g044057m.g, orange1.1g044376m.g, orange1.1g048444m.g, orange1.1g005318m.g, orange1.1g019043m.g, orange1.1g042742m.g, orange1.1g016862m.g, orange1.1g047905m.g, orange1.1g027147m.g, orange1.1g046463m.g, orange1.1g043514m.g, orange1.1g007321m.g,
orange1.1g024871m.g, orange1.1g038895m.g, orange1.1g011260m.g, orange1.1g020233m.g, orange1.1g045213m.g, orange1.1g007775m.g, orange1.1g048552m.g, orange1.1g002207m.g, orange1.1g038852m.g, orange1.1g039096m.g, orange1.1g000657m.g, orange1.1g044810m.g, orange1.1g048391m.g, orange1.1g003220m.g, orange1.1g031588m.g, orange1.1g038342m.g, orange1.1g048346m.g, orange1.1g046939m.g, orange1.1g037152m.g, orange1.1g019063m.g, orange1.1g044575m.g, orange1.1g020948m.g, orange1.1g041937m.g, orange1.1g040143m.g, orange1.1g041714m.g,
orange1.1g048070m.g, orange1.1g020275m.g, orange1.1g043262m.g, orange1.1g005247m.g, orange1.1g026702m.g, orange1.1g025815m.g, orange1.1g038643m.g, orange1.1g013888m.g, orange1.1g044762m.g, orange1.1g038956m.g, orange1.1g035932m.g, orange1.1g043147m.g, orange1.1g038405m.g, orange1.1g046460m.g, orange1.1g029683m.g, orange1.1g044645m.g, orange1.1g010653m.g, orange1.1g029174m.g, orange1.1g032469m.g, orange1.1g030962m.g, orange1.1g012895m.g, orange1.1g047072m.g, orange1.1g040453m.g, orange1.1g041417m.g, orange1.1g028931m.g,
orange1.1g025319m.g, orange1.1g019667m.g, orange1.1g010640m.g, orange1.1g002728m.g, orange1.1g039734m.g, orange1.1g013021m.g, orange1.1g030994m.g, orange1.1g004877m.g, orange1.1g002551m.g, orange1.1g035443m.g, orange1.1g004089m.g, orange1.1g015440m.g, orange1.1g017909m.g, orange1.1g026111m.g, orange1.1g043122m.g, orange1.1g044292m.g, orange1.1g013121m.g, orange1.1g022029m.g, orange1.1g018215m.g, orange1.1g024198m.g, orange1.1g026421m.g, orange1.1g009379m.g, orange1.1g006333m.g, orange1.1g040930m.g, orange1.1g018130m.g,
orange1.1g037120m.g, orange1.1g043021m.g, orange1.1g004160m.g, orange1.1g040173m.g, orange1.1g025588m.g, orange1.1g011345m.g, orange1.1g040422m.g, orange1.1g047277m.g, orange1.1g003612m.g, orange1.1g036089m.g, orange1.1g036416m.g, orange1.1g046008m.g, orange1.1g000195m.g, orange1.1g046414m.g, orange1.1g023325m.g, orange1.1g039107m.g, orange1.1g035262m.g, orange1.1g041331m.g, orange1.1g036421m.g, orange1.1g004403m.g, orange1.1g015442m.g, orange1.1g044212m.g, orange1.1g000692m.g, orange1.1g040945m.g, orange1.1g022829m.g,
orange1.1g003721m.g, orange1.1g028159m.g, orange1.1g046095m.g, orange1.1g031298m.g, orange1.1g046392m.g, orange1.1g001895m.g, orange1.1g017636m.g, orange1.1g046216m.g, orange1.1g001111m.g, orange1.1g031651m.g, orange1.1g000589m.g, orange1.1g020220m.g, orange1.1g005687m.g, orange1.1g048529m.g, orange1.1g009184m.g, orange1.1g047703m.g, orange1.1g041564m.g, orange1.1g011176m.g, orange1.1g018282m.g, orange1.1g046545m.g, orange1.1g001310m.g, orange1.1g018028m.g, orange1.1g038672m.g, orange1.1g005982m.g, orange1.1g046091m.g,
orange1.1g000878m.g, orange1.1g033715m.g, orange1.1g005793m.g, orange1.1g037290m.g, orange1.1g029549m.g, orange1.1g029293m.g, orange1.1g010166m.g, orange1.1g038159m.g, orange1.1g046524m.g, orange1.1g037659m.g, orange1.1g048229m.g, orange1.1g040691m.g, orange1.1g035453m.g, orange1.1g026272m.g, orange1.1g032258m.g, orange1.1g041828m.g, orange1.1g026184m.g, orange1.1g016106m.g, orange1.1g045830m.g, orange1.1g013180m.g, orange1.1g018992m.g, orange1.1g047764m.g, orange1.1g035544m.g, orange1.1g031863m.g, orange1.1g018689m.g,
orange1.1g038715m.g, orange1.1g038710m.g, orange1.1g035837m.g, orange1.1g046001m.g, orange1.1g039627m.g, orange1.1g029091m.g, orange1.1g003094m.g, orange1.1g000602m.g, orange1.1g008521m.g, orange1.1g018628m.g, orange1.1g043719m.g, orange1.1g038434m.g, orange1.1g034792m.g, orange1.1g039577m.g, orange1.1g047536m.g, orange1.1g044409m.g, orange1.1g034519m.g, orange1.1g034876m.g, orange1.1g047816m.g, orange1.1g044720m.g, orange1.1g041511m.g, orange1.1g043163m.g, orange1.1g001822m.g, orange1.1g046833m.g, orange1.1g004759m.g,
orange1.1g031226m.g, orange1.1g040390m.g, orange1.1g013868m.g, orange1.1g006165m.g, orange1.1g015088m.g, orange1.1g046287m.g, orange1.1g039031m.g, orange1.1g026171m.g, orange1.1g003041m.g, orange1.1g036953m.g, orange1.1g023080m.g, orange1.1g009366m.g, orange1.1g001167m.g, orange1.1g036686m.g, orange1.1g008469m.g, orange1.1g044593m.g, orange1.1g047014m.g, orange1.1g012994m.g, orange1.1g006405m.g, orange1.1g047150m.g, orange1.1g035861m.g, orange1.1g024906m.g, orange1.1g045144m.g, orange1.1g000507m.g, orange1.1g044926m.g,
orange1.1g025843m.g, orange1.1g043756m.g, orange1.1g047610m.g, orange1.1g045306m.g, orange1.1g013274m.g, orange1.1g004420m.g, orange1.1g010101m.g, orange1.1g008004m.g, orange1.1g012363m.g, orange1.1g017810m.g, orange1.1g016365m.g, orange1.1g048098m.g, orange1.1g023573m.g, orange1.1g038942m.g, orange1.1g005499m.g, orange1.1g018404m.g, orange1.1g040830m.g, orange1.1g032326m.g, orange1.1g031916m.g, orange1.1g032866m.g, orange1.1g029745m.g, orange1.1g034223m.g, orange1.1g010906m.g, orange1.1g030422m.g, orange1.1g031575m.g,
orange1.1g039708m.g, orange1.1g040599m.g, orange1.1g022632m.g, orange1.1g040200m.g, orange1.1g015994m.g, orange1.1g002517m.g, orange1.1g014066m.g, orange1.1g038665m.g, orange1.1g005867m.g, orange1.1g044813m.g, orange1.1g042071m.g, orange1.1g029016m.g, orange1.1g036407m.g, orange1.1g026335m.g, orange1.1g038887m.g, orange1.1g019829m.g, orange1.1g002266m.g, orange1.1g044480m.g, orange1.1g007155m.g, orange1.1g016003m.g, orange1.1g042330m.g, orange1.1g022172m.g, orange1.1g024358m.g, orange1.1g045828m.g, orange1.1g038408m.g,
orange1.1g031354m.g, orange1.1g037255m.g, orange1.1g039624m.g, orange1.1g047219m.g, orange1.1g047474m.g, orange1.1g016852m.g, orange1.1g046653m.g, orange1.1g016410m.g, orange1.1g043995m.g, orange1.1g046589m.g, orange1.1g010193m.g, orange1.1g047765m.g, orange1.1g025631m.g, orange1.1g023487m.g, orange1.1g023552m.g, orange1.1g030842m.g, orange1.1g039674m.g, orange1.1g047597m.g, orange1.1g046515m.g, orange1.1g039104m.g, orange1.1g002110m.g, orange1.1g029774m.g, orange1.1g003458m.g, orange1.1g044984m.g, orange1.1g045794m.g,
orange1.1g030553m.g, orange1.1g025987m.g, orange1.1g032828m.g, orange1.1g011171m.g, orange1.1g026816m.g, orange1.1g043230m.g, orange1.1g014092m.g, orange1.1g031262m.g, orange1.1g012700m.g, orange1.1g044832m.g, orange1.1g031037m.g, orange1.1g000966m.g, orange1.1g036378m.g, orange1.1g037192m.g, orange1.1g044508m.g, orange1.1g017153m.g, orange1.1g008749m.g, orange1.1g002923m.g, orange1.1g006713m.g, orange1.1g035032m.g, orange1.1g036219m.g, orange1.1g018069m.g, orange1.1g035720m.g, orange1.1g030511m.g, orange1.1g043360m.g,
orange1.1g040435m.g, orange1.1g013813m.g, orange1.1g043011m.g, orange1.1g024656m.g, orange1.1g013727m.g, orange1.1g047123m.g, orange1.1g021654m.g, orange1.1g042947m.g, orange1.1g015454m.g, orange1.1g040775m.g, orange1.1g030475m.g, orange1.1g034721m.g, orange1.1g042574m.g, orange1.1g029453m.g, orange1.1g017733m.g, orange1.1g023387m.g, orange1.1g040494m.g, orange1.1g022095m.g, orange1.1g030480m.g, orange1.1g018747m.g, orange1.1g033980m.g, orange1.1g026219m.g, orange1.1g003720m.g, orange1.1g000719m.g, orange1.1g012762m.g,
orange1.1g048794m.g, orange1.1g040568m.g, orange1.1g034171m.g, orange1.1g014352m.g, orange1.1g045288m.g, orange1.1g007400m.g, orange1.1g011425m.g, orange1.1g006083m.g, orange1.1g015113m.g, orange1.1g030501m.g, orange1.1g047567m.g, orange1.1g046441m.g, orange1.1g042695m.g, orange1.1g006081m.g, orange1.1g036714m.g, orange1.1g010859m.g, orange1.1g046777m.g, orange1.1g025097m.g, orange1.1g048735m.g, orange1.1g048574m.g, orange1.1g036382m.g, orange1.1g002782m.g, orange1.1g047408m.g, orange1.1g018749m.g, orange1.1g045926m.g,
orange1.1g028358m.g, orange1.1g026351m.g, orange1.1g015516m.g, orange1.1g000241m.g, orange1.1g023462m.g, orange1.1g043551m.g, orange1.1g006486m.g, orange1.1g023295m.g, orange1.1g036534m.g, orange1.1g041404m.g, orange1.1g001908m.g, orange1.1g046379m.g, orange1.1g006853m.g, orange1.1g015616m.g, orange1.1g004127m.g, orange1.1g047608m.g, orange1.1g047658m.g, orange1.1g023908m.g, orange1.1g034429m.g, orange1.1g023581m.g, orange1.1g009914m.g, orange1.1g021734m.g, orange1.1g044422m.g, orange1.1g039969m.g, orange1.1g036712m.g,
orange1.1g033511m.g, orange1.1g035656m.g, orange1.1g042253m.g, orange1.1g044582m.g, orange1.1g021546m.g, orange1.1g035435m.g, orange1.1g037172m.g, orange1.1g003266m.g, orange1.1g035945m.g, orange1.1g006789m.g, orange1.1g020491m.g, orange1.1g045078m.g, orange1.1g011285m.g, orange1.1g022233m.g, orange1.1g028145m.g, orange1.1g017629m.g, orange1.1g038285m.g, orange1.1g013626m.g, orange1.1g037279m.g, orange1.1g015627m.g, orange1.1g036739m.g, orange1.1g008129m.g, orange1.1g039295m.g, orange1.1g015456m.g, orange1.1g030698m.g,
orange1.1g015465m.g, orange1.1g030421m.g, orange1.1g043150m.g, orange1.1g012486m.g, orange1.1g038071m.g, orange1.1g045355m.g, orange1.1g042043m.g, orange1.1g034141m.g, orange1.1g034647m.g, orange1.1g041282m.g, orange1.1g036673m.g, orange1.1g045711m.g, orange1.1g010625m.g, orange1.1g047734m.g, orange1.1g016367m.g, orange1.1g016305m.g, orange1.1g022055m.g, orange1.1g040696m.g, orange1.1g041014m.g, orange1.1g036865m.g, orange1.1g048504m.g, orange1.1g005927m.g, orange1.1g004600m.g, orange1.1g040456m.g, orange1.1g020273m.g

Regulon: orange1.1g026385m.g targets
